L-histidine biosynthesis in Cohnella luojiensis

Class: Amino-acid biosynthesis. Proteins placed by automatic annotation (unreviewed entries).

Sub-pathway: L-histidine from 5-phospho-alpha-D-ribose 1-diphosphate
Step 1 of 9: ATP phosphoribosyltransferase (EC 2.4.2.17). Genes: hisG (E2980_15605, A0A4Y8LV07)
  1-(5-phospho-beta-D-ribosyl)-ATP + diphosphate = 5-phospho-alpha-D-ribose 1-diphosphate + ATP [RHEA:18473]
Step 3 of 9: phosphoribosyl-AMP cyclohydrolase (EC 3.5.4.19); phosphoribosyl-ATP diphosphatase (EC 3.6.1.31). Genes: hisI (E2980_15575, A0A4Y8LTH3)
  1-(5-phospho-beta-D-ribosyl)-5'-AMP + H2O = 1-(5-phospho-beta-D-ribosyl)-5-[(5-phospho-beta-D-ribosylamino)methylideneamino]imidazole-4-carboxamide [RHEA:20049]
  1-(5-phospho-beta-D-ribosyl)-ATP + H2O = 1-(5-phospho-beta-D-ribosyl)-5'-AMP + diphosphate + H(+) [RHEA:22828]
Step 5 of 9: imidazole glycerol-phosphate synthase (EC 4.3.2.10). Genes: hisF (E2980_15580, A0A4Y8LZD6)
  5-[(5-phospho-1-deoxy-D-ribulos-1-ylimino)methylamino]-1-(5-phospho-beta-D-ribosyl)imidazole-4-carboxamide + L-glutamine = D-erythro-1-(imidazol-4-yl)glycerol 3-phosphate + 5-amino-1-(5-phospho-beta-D-ribosyl)imidazole-4-carboxamide + L-glutamate + H(+) [RHEA:24793]
Step 5 of 9: imidazole glycerol-phosphate synthase (EC 4.3.2.10); glutaminase (EC 3.5.1.2). Genes: hisH (E2980_15590, A0A4Y8LV46)
  5-[(5-phospho-1-deoxy-D-ribulos-1-ylimino)methylamino]-1-(5-phospho-beta-D-ribosyl)imidazole-4-carboxamide + L-glutamine = D-erythro-1-(imidazol-4-yl)glycerol 3-phosphate + 5-amino-1-(5-phospho-beta-D-ribosyl)imidazole-4-carboxamide + L-glutamate + H(+) [RHEA:24793]
  L-glutamine + H2O = L-glutamate + NH4(+) [RHEA:15889]
Step 6 of 9: imidazoleglycerol-phosphate dehydratase (EC 4.2.1.19). Genes: hisB (E2980_15595, A0A4Y8LTB1)
  D-erythro-1-(imidazol-4-yl)glycerol 3-phosphate = 3-(imidazol-4-yl)-2-oxopropyl phosphate + H2O [RHEA:11040]
Step 7 of 9: histidinol-phosphate transaminase (EC 2.6.1.9). Genes: hisC (E2980_21605, A0A4Y8LNM5), hisC (E2980_04450, A0A4Y8M3J7)
  L-histidinol phosphate + 2-oxoglutarate = 3-(imidazol-4-yl)-2-oxopropyl phosphate + L-glutamate [RHEA:23744]
Step 8 of 9: histidinol-phosphatase (EC 3.1.3.15). Genes: hisJ (E2980_15570, A0A4Y8LTA1), E2980_08875 (A0A4Y8LZH4), E2980_09965 (A0A4Y8M4G8)
  L-histidinol phosphate + H2O = L-histidinol + phosphate [RHEA:14465]
Step 9 of 9: histidinol dehydrogenase (EC 1.1.1.23). Genes: hisD (E2980_15600, A0A4Y8LXY7)
  L-histidinol + 2 NAD(+) + H2O = L-histidine + 2 NADH + 3 H(+) [RHEA:20641]

Not placed at a step:
Other members. Genes: hisZ (E2980_15610, A0A4Y8LUP7)
